L-arginine biosynthesis II (acetyl cycle)

Organism: Arabidopsis thaliana Ler
Source: LerCyc enzyme list, placed on PMN pathways by enzyme name (computationally predicted pathway/genome database)

Identifier: ARGSYNBSUB-PWY
Pathway class: L-arginine Biosynthesis
Linked pathways: L-glutamate -> L-glutamate Biosynthesis
Evidence in the reference record: computational

Summary (from the reference record of this pathway):
In bacteria, fungi and plants, arginine is synthesized from ornithine. Ornithine can be formed either from the liner pathway (arginine biosynthesis I (via L-ornithine)), or from the cyclic pathway (depicted here). In the linear pathway, acetylornithine deacetylase (NAOD) is required for releasing ornithine from acetylornithine. NAOD activity has not been reported in plants. In the cyclic pathway, acetylornithine:N-acetylglutamate actyltransferase is required for releasing ornithine from acetylornithine. Arabidopsis homologs have been identified for catalyzing each of the steps in arginine biosynthesis. Yet, none has been demonstrated with enzyme activity experimentally.

Reaction steps:
1. acetyl-CoA + L-glutamate => N-acetyl-L-glutamate + coenzyme A + H+ (EC 2.3.1.1; N-ACETYLTRANSFER-RXN)
   enzyme: N-acetylglutamate synthase, encoded by GENE-AXX17_AT5G67540, GENE-AXX17_AT4G42920, GENE-AXX17_AT2G18540, GENE-AXX17_AT2G34300, GENE-AXX17_AT2G18530
2. N-acetyl-L-glutamate + ATP => N-acetylglutamyl-phosphate + ADP (EC 2.7.2.8; ACETYLGLUTKIN-RXN)
   enzyme: acetylglutamate kinase, encoded by GENE-AXX17_AT3G52130
   follows step 5
3. H+ + N-acetylglutamyl-phosphate + NADPH => N-acetyl-L-glutamate 5-semialdehyde + NADP+ + phosphate (EC 1.2.1.38; N-ACETYLGLUTPREDUCT-RXN)
   enzyme: N-acetylglutamylphosphate reductase, encoded by GENE-AXX17_AT2G15280
4. L-glutamate + N-acetyl-L-glutamate 5-semialdehyde <=> N-acetyl-L-ornithine + 2-oxoglutarate (EC 2.6.1.11; ACETYLORNTRANSAM-RXN)
   enzyme: N-acetylornithine aminotransferase, encoded by GENE-AXX17_AT1G75450
5. L-glutamate + N-acetyl-L-ornithine => N-acetyl-L-glutamate + L-ornithine (EC 2.3.1.35; GLUTAMATE-N-ACETYLTRANSFERASE-RXN)
   enzyme: acetylornithine acetyltransferase, encoded by GENE-AXX17_AT2G34300
6. 2 ATP + L-glutamine + hydrogen carbonate + H2O => L-glutamate + carbamoyl phosphate + 2 ADP + phosphate + 2 H+ (EC 6.3.5.5; CARBPSYN-RXN)
   enzyme: carbamoyl phosphate synthetase, encoded by GENE-AXX17_AT3G30260, GENE-AXX17_AT3G19210, GENE-AXX17_AT1G30290
7. L-ornithine + carbamoyl phosphate <=> H+ + L-citrulline + phosphate (EC 2.1.3.3; ORNCARBAMTRANSFER-RXN)
   enzyme: ornithine carbamoyltransferase, encoded by GENE-AXX17_AT1G69770
   follows step 5
8. L-aspartate + L-citrulline + ATP => H+ + L-arginino-succinate + diphosphate + AMP (EC 6.3.4.5; ARGSUCCINSYN-RXN)
   enzyme: argininosuccinate synthase, encoded by GENE-AXX17_AT4G28730
9. L-arginino-succinate => L-arginine + fumarate (EC 4.3.2.1; ARGSUCCINLYA-RXN)
   enzyme: argininosuccinate lyase, encoded by GENE-AXX17_AT5G10580

Genes (14): GENE-AXX17_AT5G67540, GENE-AXX17_AT4G42920, GENE-AXX17_AT2G18540, GENE-AXX17_AT2G34300, GENE-AXX17_AT2G18530, GENE-AXX17_AT3G52130, GENE-AXX17_AT2G15280, GENE-AXX17_AT1G75450, GENE-AXX17_AT3G30260, GENE-AXX17_AT3G19210, GENE-AXX17_AT1G30290, GENE-AXX17_AT1G69770, GENE-AXX17_AT4G28730, GENE-AXX17_AT5G10580
